A KEGG organism pathway
Organism: Pontibacter korlensis (Prokaryotes > Bacteria > Bacteroidota > Pontibacter)
Derived from the reference map by orthology, which does not show that the pathway is active here.

## Reaction sequence 1 (genes listed for only part of it)
Step 1: Chorismate <=> Isochorismate (R01717, EC 5.4.4.2). Catalysed by isochorismate synthase: PKOR_21115.
Step 2: Isochorismate => 2-Succinyl-5-enolpyruvyl-6-hydroxy-3-cyclohexene-1-carboxylate. Isochorismate + 2-Oxoglutarate <=> 2-Succinyl-5-enolpyruvyl-6-hydroxy-3-cyclohexene-1-carboxylate + CO2 (R08165, EC 2.2.1.9). Catalysed by 2-succinyl-5-enolpyruvyl-6-hydroxy-3-cyclohexene-1-carboxylate synthase: PKOR_21120.
Step 3: 2-Succinyl-5-enolpyruvyl-6-hydroxy-3-cyclohexene-1-carboxylate => (1R,6R)-6-Hydroxy-2-succinylcyclohexa-2,4-diene-1-carboxylate. Reaction R08166. No gene is listed for this step.
Step 4: (1R,6R)-6-Hydroxy-2-succinylcyclohexa-2,4-diene-1-carboxylate => 2-Succinylbenzoate. 2-Succinylbenzoate + H2O <=> (1R,6R)-6-Hydroxy-2-succinylcyclohexa-2,4-diene-1-carboxylate (R04031, EC 4.2.1.113). Catalysed by o-succinylbenzoate synthase: PKOR_17710.
Step 5: 2-Succinylbenzoate => 2-Succinylbenzoyl-CoA. ATP + 2-Succinylbenzoate + CoA <=> AMP + Diphosphate + 2-Succinylbenzoyl-CoA (R04030, EC 6.2.1.26). Catalysed by o-succinylbenzoate---CoA ligase: PKOR_21140.
Step 6: 2-Succinylbenzoyl-CoA <=> 1,4-Dihydroxy-2-naphthoyl-CoA. 2-Succinylbenzoyl-CoA <=> 1,4-Dihydroxy-2-naphthoyl-CoA + H2O (R07263, EC 4.1.3.36). Catalysed by naphthoate synthase: PKOR_22465.
Step 7: 1,4-Dihydroxy-2-naphthoyl-CoA => 1,4-Dihydroxy-2-naphthoate. 1,4-Dihydroxy-2-naphthoyl-CoA + H2O <=> 1,4-Dihydroxy-2-naphthoate + CoA (R07262, EC 3.1.2.28). Catalysed by 1,4-dihydroxy-2-naphthoyl-CoA hydrolase: PKOR_21110.
Step 8: 1,4-Dihydroxy-2-naphthoate + all-trans-Polyprenyl diphosphate => Demethylmenaquinol. all-trans-Polyprenyl diphosphate + 1,4-Dihydroxy-2-naphthoate <=> Demethylmenaquinol + Diphosphate + CO2 (R10757, EC 2.5.1.74). Catalysed by 1,4-dihydroxy-2-naphthoate polyprenyltransferase: PKOR_11340.
Step 9: Demethylmenaquinol => Menaquinol. Demethylmenaquinol + S-Adenosyl-L-methionine <=> Menaquinol + S-Adenosyl-L-homocysteine (R09736, EC 2.1.1.163). Catalysed by demethylmenaquinone methyltransferase / 2-methoxy-6-polyprenyl-1,4-benzoquinol methylase: PKOR_10300.

## Further reactions
- 2-Methoxy-6-all-trans-polyprenyl-1,4-benzoquinol => 5-Methoxy-2-methyl-3-(all-trans-polyprenyl)benzene-1,4-diol. S-Adenosyl-L-methionine + 2-Methoxy-6-all-trans-polyprenyl-1,4-benzoquinol <=> S-Adenosyl-L-homocysteine + 5-Methoxy-2-methyl-3-(all-trans-polyprenyl)benzene-1,4-diol (R09737, EC 2.1.1.201). Catalysed by demethylmenaquinone methyltransferase / 2-methoxy-6-polyprenyl-1,4-benzoquinol methylase: PKOR_10300.
- Phylloquinone => Phylloquinol. Phylloquinone + NADH + H+ <=> Phylloquinol + NAD+ (R03816, EC 1.6.5.2). Catalysed by NAD(P)H dehydrogenase (quinone): PKOR_20525; NAD(P)H dehydrogenase (quinone): PKOR_11730.
- Menaquinone => Menaquinol. Menaquinone + H+ + NADH <=> Menaquinol + NAD+ (R02964, EC 1.6.5.2). Catalysed by NAD(P)H dehydrogenase (quinone): PKOR_20525; NAD(P)H dehydrogenase (quinone): PKOR_11730.
- 3-(4-Hydroxyphenyl)pyruvate => Homogentisate. 3-(4-Hydroxyphenyl)pyruvate + Oxygen <=> Homogentisate + CO2 (R02521, EC 1.13.11.27). Catalysed by 4-hydroxyphenylpyruvate dioxygenase: PKOR_21695.
- 2-Polyprenyl-6-methoxy-1,4-benzoquinone + S-Adenosyl-L-methionine <=> 2-Polyprenyl-3-methyl-6-methoxy-1,4-benzoquinone + S-Adenosyl-L-homocysteine (R08774). Catalysed by demethylmenaquinone methyltransferase / 2-methoxy-6-polyprenyl-1,4-benzoquinol methylase: PKOR_10300.

The pathway described above: Ubiquinone and other terpenoid-quinone biosynthesis - Pontibacter korlensis
KEGG pathway pko00130
Class: Metabolism > Metabolism of cofactors and vitamins

Ubiquinone (UQ), also called coenzyme Q, and plastoquinone (PQ) are electron carriers in oxidative phosphorylation and photosynthesis, respectively. The quinoid nucleus of ubiquinone is derived from the shikimate pathway; 4-hydroxybenzoate is directly formed from chorismate in bacteria, while it can be formed from either chorismate or tyrosine in yeast. The following biosynthesis of terpenoid moiety involves reactions of prenylation, decarboxylation, and three hydroxylations alternating with three methylations. The order of these reactions are somewhat different between bacteria and yeast. Phylloquinone (vitamin K1), menaquinone (vitamin K2), and tocopherol (vitamin E) are fat-soluble vitamins. Phylloquinone is a compound present in all photosynthetic plants serving as a cofactor for photosystem I-mediated electron transport. Menaquinone is an obligatory component of the electron-transfer pathway in bacteria.
